Methionine biosynthesis in Mammaliicoccus sciuri FDAARGOS 285

Genome GCF_002209165.2 (Bacilli); 7 of 10 orthologous groups present.

- ThrA, Homoserine dehydrogenase (COG0460; EC 1.1.1.3): CEP64_RS20780 (WP_058591449.1, 425 aa)
  (1) L-homoserine + NAD(+) = L-aspartate 4-semialdehyde + NADH + H(+). (2) L-homoserine + NADP(+) = L-aspartate 4-semialdehyde + NADPH + H(+)
- MetC, Cystathionine gamma-synthase (COG0626; EC 2.5.1.48): CEP64_RS24575 (WP_058592474.1, 380 aa), CEP64_RS26500 (WP_078354857.1, 368 aa), CEP64_RS26505 (WP_088592619.1, 390 aa)
  O-succinyl-L-homoserine + L-cysteine = L,L-cystathionine + succinate + H(+)
- MET2, Homoserine O-acetyltransferase (COG2021; EC 2.3.1.31): CEP64_RS26670 (WP_058590792.1, 322 aa)
  L-homoserine + acetyl-CoA = O-acetyl-L-homoserine + CoA
- MET17, O-acetylhomoserine sulfhydrylase (COG2873; EC 2.5.1.49): CEP64_RS24140 (WP_058591663.1, 427 aa)
  O-acetyl-L-homoserine + methanethiol = L-methionine + acetate + H(+)
- MetE, Methionine synthase II (cobalamin-independent) (COG0620; EC 2.1.1.14): CEP64_RS15725 (WP_088592191.1, 369 aa), CEP64_RS26515 (WP_088592621.1, 749 aa)
  5-methyltetrahydropteroyltri-L-glutamate + L-homocysteine = tetrahydropteroyltri-L-glutamate + L-methionine
- MetH1, Methionine synthase I (cobalamin-dependent), methyltransferase domain (COG0646; EC 2.1.1.13): CEP64_RS26510 (WP_088592620.1, 612 aa)
  (6S)-5-methyl-5,6,7,8-tetrahydrofolate + L-homocysteine = (6S)-5,6,7,8-tetrahydrofolate + L-methionine
- MetK, S-adenosylmethionine synthetase (COG0192; EC 2.5.1.6): CEP64_RS18320 (WP_048539513.1, 397 aa)
  L-methionine + ATP + H2O = S-adenosyl-L-methionine + phosphate + diphosphate
Not found in this genome: MetA (COG1897), MetH2 (COG1410), MetK2 (COG1812)
